# Predicted complex SOX1-SOX11-SOX13-SOX5 and others
Organism: Homo sapiens
Complex Portal accession: CPX-17822

Components:
SOX1 (Transcription factor SOX-1, UniProt O00570)
SOX5 (Transcription factor SOX-5, UniProt P35711)
SOX6 (Transcription factor SOX-6, UniProt P35712)
SOX11 (Transcription factor SOX-11, UniProt P35716)
SOX13 (Transcription factor SOX-13, UniProt Q9UN79)

hu.MAP: huMAP3_00389.1
Evidence: machine learning method evidence used in automatic assertion (ECO:0008004)